Organism: Rattus norvegicus (translated from human by orthology)
Evidence: text mining, prediction, high-throughput screens or automatic expansion of pathway diagrams; not curated as such by hand

Text-mined or predicted regulation:
- Atf4 (Cyclic AMP-dependent transcription factor ATF-4) induces transcription of [this gene product] [ExTRI; PMID 18187540, 19851510]
- Crem induces transcription of [this gene product] [ExTRI; PMID 16059773, 18460422]
- Nr4a2 induces transcription of [this gene product] [ExTRI; PMID 14988426, 17224121]
- A0A0G2K7Q3 induces transcription of [this gene product] [ExTRI; PMID 9581872]
- A6K7B1 induces transcription of [this gene product] [ExTRI; PMID 12370121]
- Esr1 induces transcription of [this gene product] [ExTRI; PMID 8869594]
- Ets1 induces transcription of [this gene product] [ExTRI; PMID 15026307]
- Hnf1b (Hepatocyte nuclear factor 1-beta) induces transcription of [this gene product] [ExTRI; PMID 23979948]
- Jun (Transcription factor Jun) induces transcription of [this gene product] [ExTRI; PMID 9192514]
- Lrrfip1 induces transcription of [this gene product] [ExTRI; PMID 22460930]
- Maz induces transcription of [this gene product] [ExTRI, GEREDB; PMID 12684688]
- Mef2a induces transcription of [this gene product] [ExTRI; PMID 17696759]
- Nfil3 (Nuclear factor interleukin-3-regulated protein) induces transcription of [this gene product] [ExTRI; PMID 21826652]
- Pax3 induces transcription of [this gene product] [ExTRI; PMID 12810570]
- Pou1f1 (Pituitary-specific positive transcription factor 1) induces transcription of [this gene product] [ExTRI; PMID 10980416]
- Sp3 induces transcription of [this gene product] [ExTRI; PMID 12810570]
- Sp7 induces transcription of [this gene product] [ExTRI; PMID 23682129]
- Transcription factors without a cited paper, each regulates transcription of [this gene product]: A0A8I5ZMQ8, Foxa1 [PAZAR, DoRothEA confidence D]; Creb1 [RegNetwork, TRED, DoRothEA confidence D]

Target: Pth
Identifier: P04089
Protein name: Parathyroid hormone